Organism: Hordeum vulgare
Source: MapMan bin assignment (PLAZA 5.0)

Genes assigned to this bin (1):
- Horvu_MOREX_1H01G351200

MapMan bin: Cell cycle organisation > mitosis and meiosis > sister chromatid separation > cohesin loading > adherin-recruiting kinase (CDC7)
Identifier: 13.3.4.2.2
Parent bin: Cell cycle organisation > mitosis and meiosis > sister chromatid separation > cohesin loading
